Peptidoglycan biosynthesis in Paraburkholderia humisilvae

Class: Cell wall biogenesis. Proteins placed by automatic annotation (unreviewed entries).

Member: D-alanine--D-alanine ligase (EC 6.3.2.4). Genes: ddl_1 (LMG29542_04608, A0A6J5EEJ7), ddl_2 (LMG29542_06094, A0A6J5EVJ1)
  2 D-alanine + ATP = D-alanyl-D-alanine + ADP + phosphate + H(+) [RHEA:11224]
Member: UDP-N-acetylmuramate dehydrogenase (EC 1.3.1.98). Genes: murB (LMG29542_00292, A0A6J5CX60)
  UDP-N-acetyl-alpha-D-muramate + NADP(+) = UDP-N-acetyl-3-O-(1-carboxyvinyl)-alpha-D-glucosamine + NADPH + H(+) [RHEA:12248]
Member: glutamate racemase (EC 5.1.1.3). Genes: murI (LMG29542_06671, A0A6J5EYH8)
  L-glutamate = D-glutamate [RHEA:12813]
Member: UDP-N-acetylmuramoyl-L-alanine--D-glutamate ligase (EC 6.3.2.9). Genes: murD (LMG29542_04604, A0A6J5EAD6)
  UDP-N-acetyl-alpha-D-muramoyl-L-alanine + D-glutamate + ATP = UDP-N-acetyl-alpha-D-muramoyl-L-alanyl-D-glutamate + ADP + phosphate + H(+) [RHEA:16429]
Member: UDP-N-acetylglucosamine 1-carboxyvinyltransferase (EC 2.5.1.7). Genes: murA_1 (LMG29542_03571, A0A6J5E094)
  phosphoenolpyruvate + UDP-N-acetyl-alpha-D-glucosamine = UDP-N-acetyl-3-O-(1-carboxyvinyl)-alpha-D-glucosamine + phosphate [RHEA:18681]
Member: UDP-N-acetylmuramate--L-alanine ligase (EC 6.3.2.8). Genes: murC (LMG29542_04607, A0A6J5EDS4)
  UDP-N-acetyl-alpha-D-muramate + L-alanine + ATP = UDP-N-acetyl-alpha-D-muramoyl-L-alanine + ADP + phosphate + H(+) [RHEA:23372]
Member: UDP-N-acetylmuramoyl-L-alanyl-D-glutamate--2,6-diaminopimelate ligase (EC 6.3.2.13). Genes: murE (LMG29542_04601, A0A6J5EDV5)
  UDP-N-acetyl-alpha-D-muramoyl-L-alanyl-D-glutamate + meso-2,6-diaminopimelate + ATP = UDP-N-acetyl-alpha-D-muramoyl-L-alanyl-gamma-D-glutamyl-meso-2,6-diaminopimelate + ADP + phosphate + H(+) [RHEA:23676]
Member: peptidoglycan glycosyltransferase (EC 2.4.99.28). Genes: mrdB (LMG29542_01854, A0A6J5DIF3), LMG29542_03047 (A0A6J5DSP9), mrcA_1 (LMG29542_03540, A0A6J5DYQ6), mtgA_1 (LMG29542_03275, A0A6J5DZG3), mtgA_2 (LMG29542_04103, A0A6J5E6G7), mtgA_3 (LMG29542_04658, A0A6J5EAU9), ftsW (LMG29542_04605, A0A6J5EE42), mrcA_2 (LMG29542_06382, A0A6J5EZ12)
  [GlcNAc-(1->4)-Mur2Ac(oyl-L-Ala-gamma-D-Glu-L-Lys-D-Ala-D-Ala)](n)-di-trans,octa-cis-undecaprenyl diphosphate + beta-D-GlcNAc-(1->4)-Mur2Ac(oyl-L-Ala-gamma-D-Glu-L-Lys-D-Ala-D-Ala)-di-trans,octa-cis-undecaprenyl diphosphate = [GlcNAc-(1->4)-Mur2Ac(oyl-L-Ala-gamma-D-Glu-L-Lys-D-Ala-D-Ala)](n+1)-di-trans,octa-cis-undecaprenyl diphosphate + di-trans,octa-cis-undecaprenyl diphosphate + H(+) [RHEA:23708]
Member: UDP-N-acetylmuramoyl-tripeptide--D-alanyl-D-alanine ligase (EC 6.3.2.10). Genes: murF (LMG29542_04602, A0A6J5EA81)
  D-alanyl-D-alanine + UDP-N-acetyl-alpha-D-muramoyl-L-alanyl-gamma-D-glutamyl-meso-2,6-diaminopimelate + ATP = UDP-N-acetyl-alpha-D-muramoyl-L-alanyl-gamma-D-glutamyl-meso-2,6-diaminopimeloyl-D-alanyl-D-alanine + ADP + phosphate + H(+) [RHEA:28374]
Member: phospho-N-acetylmuramoyl-pentapeptide-transferase (EC 2.7.8.13). Genes: mraY (LMG29542_04603, A0A6J5ECX2)
  UDP-N-acetyl-alpha-D-muramoyl-L-alanyl-gamma-D-glutamyl-meso-2,6-diaminopimeloyl-D-alanyl-D-alanine + di-trans,octa-cis-undecaprenyl phosphate = di-trans,octa-cis-undecaprenyl diphospho-N-acetyl-alpha-D-muramoyl-L-alanyl-D-glutamyl-meso-2,6-diaminopimeloyl-D-alanyl-D-alanine + UMP [RHEA:28386]
Member: undecaprenyldiphospho-muramoylpentapeptide beta-N-acetylglucosaminyltransferase (EC 2.4.1.227). Genes: murG (LMG29542_04606, A0A6J5EDX7)
  di-trans,octa-cis-undecaprenyl diphospho-N-acetyl-alpha-D-muramoyl-L-alanyl-D-glutamyl-meso-2,6-diaminopimeloyl-D-alanyl-D-alanine + UDP-N-acetyl-alpha-D-glucosamine = di-trans,octa-cis-undecaprenyl diphospho-[N-acetyl-alpha-D-glucosaminyl-(1->4)]-N-acetyl-alpha-D-muramoyl-L-alanyl-D-glutamyl-meso-2,6-diaminopimeloyl-D-alanyl-D-alanine + UDP + H(+) [RHEA:31227]
Other members. Genes: murJ (LMG29542_00287, A0A6J5D215), mrdA (LMG29542_01855, A0A6J5DEI3), penA_2 (LMG29542_04600, A0A6J5EE19), dacC (LMG29542_05761, A0A6J5ES59)
